# Quorum sensing - Formosa bonchosmolovskayae
KEGG pathway fbh02024
Organism: Formosa bonchosmolovskayae (Prokaryotes > Bacteria > Bacteroidota > Formosa)
Genes are placed on KEGG's reference pathway by orthology. The organism may not use every step.
Only part of this genome's gene assignments is listed here.
Class: Cellular Processes > Cellular community - prokaryotes

[Genes]
* secG (ACKC83_02460): preprotein translocase subunit SecG [K03075]
* ftsY (ACKC83_09740): fused signal recognition particle receptor [K03110]
